Aromatic Compounds Degradation, B Ketoadipate pathway in Sulfitobacter donghicola DSW 25 KCTC 12864 JCM 14565
Subsystem of EMBL GEMs Sulfitobacter donghicola DSW 25 KCTC 12864 JCM 14565, a genome-scale metabolic model of Sulfitobacter donghicola DSW 25 KCTC 12864 JCM 14565. It holds 7 reactions and 9 genes.
The model file names no subsystems; reactions are grouped by the subsystem or pathway that their identifiers have in BiGG, VMH, KEGG or MetaCyc, so a group may be only a fragment of its pathway.

- 4-Hydroxybenzoate + H+ + NADPH + O2 → H2O + NADP+ + 3,4-Dihydroxybenzoate in the cytosol. 4 hydroxybenzoate NADPHoxygen oxidoreductase  3 hydroxylating (EC 1.14.13.33), encoded by WP_025057642.1.
- O2 + 3,4-Dihydroxybenzoate → 2 H+ + Cis,cis-Butadiene-1,2,4-tricarboxylate in the cytosol. Protocatechuate 3 4 dioxygenase (EC 1.13.11.3), encoded by WP_025057644.1 and WP_025057645.1.
- H+ + Cis,cis-Butadiene-1,2,4-tricarboxylate → 4-Carboxymuconolactone in the cytosol. MUCCY kt (EC 5.5.1.2), encoded by WP_025059793.1.
- H+ + 4-Carboxymuconolactone → CO2 + 5-Oxo-4,5-dihydrofuran-2-acetate in the cytosol. 4CMLCL kt (EC 4.1.1.44), encoded by WP_025057643.1.
- H2O + 5-Oxo-4,5-dihydrofuran-2-acetate → H+ + 3-Oxoadipate in the cytosol. 3-oxoadipate enol-lactone hydrolase (EC 3.1.1.24), encoded by WP_025057969.1 or WP_025059794.1.
- Succinyl-CoA + 3-Oxoadipate → 3-Oxoadipyl-CoA + Succinate in the cytosol. 3-oxoadipate CoA-transferase (EC 2.8.3.6), no gene assigned.
- H+ + NADH + O2 + Vanillate → Formaldehyde + H2O + NAD+ + 3,4-Dihydroxybenzoate in the cytosol. Vanillateoxygen oxidoreductase  demethylating (EC 1.14.13.82), encoded by WP_025059854.1 and WP_025060545.1.

Genes: WP_025057643.1, WP_025057642.1, WP_025059793.1, WP_025057969.1, WP_025059794.1, WP_025057644.1, WP_025057645.1, WP_025059854.1, WP_025060545.1